Nucleotide interconversion in Achromobacter xylosoxidans NCTC10807
Subsystem of AGORA2 Achromobacter xylosoxidans NCTC10807, a genome-scale metabolic model of Achromobacter xylosoxidans NCTC10807, version 2.01. It holds 57 reactions and 32 genes.

1. 2,3-Cyclic UMP 3-nucleotidohydrolase, EC 3.1.4.16
   2,3-cyclic UMP(1-) + H2O -> 3-UMP(2-) + H+  (cytosol)
   Genes: Achromobacter_xylosoxidans_NCTC10807__.RAST.CDS.3753

2. 2,3-Cyclic CMP 3-nucleotidohydrolase, EC 3.1.4.16
   2,3-Cyclic CMP + H2O -> 3-cmp + H+  (cytosol)
   Genes: Achromobacter_xylosoxidans_NCTC10807__.RAST.CDS.3753

3. 2,3-Cyclic AMP 3-nucleotidohydrolase, EC 3.1.4.16
   2,3-Cyclic AMP + H2O -> 3-AMP(2-) + H+  (cytosol)
   Genes: Achromobacter_xylosoxidans_NCTC10807__.RAST.CDS.3753

4. 2,3-Cyclic GMP 3-nucleotidohydrolase, EC 3.1.4.16
   2,3-Cyclic GMP + H2O -> 3-GMP + H+  (cytosol)
   Genes: Achromobacter_xylosoxidans_NCTC10807__.RAST.CDS.3753

5. Adenylate Kinase, EC 2.7.4.3
   AMP + ATP <-> 2 ADP  (cytosol)
   Genes: Achromobacter_xylosoxidans_NCTC10807__.RAST.CDS.3994

6. adenylate kinase (Inorganic triphosphate), EC 2.7.4.3
   AMP + triphosphate(5-) <-> ADP + Diphosphate  (cytosol)
   Genes: Achromobacter_xylosoxidans_NCTC10807__.RAST.CDS.3994

7. Adenylate Cyclase, EC 4.6.1.1
   ATP -> 3,5-cyclic AMP(1-) + Diphosphate  (cytosol)
   Genes: (Achromobacter_xylosoxidans_NCTC10807__.RAST.CDS.5413 or Achromobacter_xylosoxidans_NCTC10807__.RAST.CDS.5960) or (Achromobacter_xylosoxidans_NCTC10807__.RAST.CDS.5413 or Achromobacter_xylosoxidans_NCTC10807__.RAST.CDS.5960)

8. ADPribose Diphosphatase, EC 3.6.1.13
   ADPribose + H2O -> AMP + 2 H+ + alpha-D-Ribose 5-phosphate  (cytosol)
   Genes: Achromobacter_xylosoxidans_NCTC10807__.RAST.CDS.4046

9. Adenylosuccinate Synthase, EC 6.3.4.4
   L-aspartate + GTP + IMP -> N6-(1,2-Dicarboxyethyl)-AMP + GDP + 2 H+ + phosphate  (cytosol)
   Genes: Achromobacter_xylosoxidans_NCTC10807__.RAST.CDS.2000

10. AMP nucleosidase, EC 3.2.2.4
   AMP + H2O -> Adenine + alpha-D-Ribose 5-phosphate  (cytosol)
   Genes: Achromobacter_xylosoxidans_NCTC10807__.RAST.CDS.2718

11. Purine-Nucleoside Phosphorylase (Adenosine), EC 2.4.2.1
   Adenosine + phosphate <-> Adenine + alpha-D-Ribose 1-phosphate  (cytosol)
   Genes: Achromobacter_xylosoxidans_NCTC10807__.RAST.CDS.3243

12. Purine-Nucleoside Phosphorylase (Xanthosine), EC 2.4.2.-, 2.4.2.1
   phosphate + xanthosine <-> alpha-D-Ribose 1-phosphate + Xanthine  (cytosol)
   Genes: Achromobacter_xylosoxidans_NCTC10807__.RAST.CDS.3243

13. Ap4A hydrolase, EC 3.6.1.41
   P(1),P(4)-bis(5-adenosyl) tetraphosphate(4-) + H2O -> 2 ADP + 2 H+  (cytosol)
   Genes: Achromobacter_xylosoxidans_NCTC10807__.RAST.CDS.1334 or Achromobacter_xylosoxidans_NCTC10807__.RAST.CDS.625

14. 3, 5-Bisphosphate Nucleotidase, EC 3.1.3.7, 3.1.3.97
   H2O + adenosine 3,5-bismonophosphate(4-) -> AMP + phosphate  (cytosol)

15. Cytidylate Kinase (CMP), EC 2.7.4.14, 2.7.4.25
   ATP + CMP <-> ADP + CDP  (cytosol)
   Genes: Achromobacter_xylosoxidans_NCTC10807__.RAST.CDS.1620

16. Nucleoside-Diphosphate Kinase (ATP:CDP), EC 2.7.4.6
   ATP + CDP <-> ADP + CTP  (cytosol)
   Genes: Achromobacter_xylosoxidans_NCTC10807__.RAST.CDS.1985

17. dCTP deaminase, EC 3.5.4.13
   CTP + H2O + H+ -> Ammonium + UTP  (cytosol)
   Genes: Achromobacter_xylosoxidans_NCTC10807__.RAST.CDS.5514

18. CTP Synthase (NH3), EC 6.3.4.2
   ATP + Ammonium + UTP -> ADP + CTP + 2 H+ + phosphate  (cytosol)
   Genes: Achromobacter_xylosoxidans_NCTC10807__.RAST.CDS.1517

19. ribonucleoside-triphosphate reductase (CTP), EC 1.17.4.2
   CTP + Reduced thioredoxin -> dCTP + H2O + Oxidized thioredoxin  (cytosol)
   Genes: Achromobacter_xylosoxidans_NCTC10807__.RAST.CDS.3114

20. dCTP deaminase, EC 3.5.4.13
   dCTP + H2O + H+ -> dUTP + Ammonium  (cytosol)
   Genes: Achromobacter_xylosoxidans_NCTC10807__.RAST.CDS.5514

21. Nucleoside-Diphosphate Kinase (ATP:dUDP), EC 2.7.4.6
   ATP + dUDP <-> ADP + dUTP  (cytosol)
   Genes: Achromobacter_xylosoxidans_NCTC10807__.RAST.CDS.1985

22. Nucleoside-Diphosphate Kinase (ATP:dCDP), EC 2.7.4.6
   ATP + dCDP <-> ADP + dCTP  (cytosol)
   Genes: Achromobacter_xylosoxidans_NCTC10807__.RAST.CDS.1985

23. Nucleoside-Diphosphate Kinase (ATP:UDP), EC 2.7.4.6
   ATP + UDP <-> ADP + UTP  (cytosol)
   Genes: Achromobacter_xylosoxidans_NCTC10807__.RAST.CDS.1985

24. ribonucleoside-triphosphate reductase (UTP), EC 1.17.4.2
   Reduced thioredoxin + UTP -> dUTP + H2O + Oxidized thioredoxin  (cytosol)
   Genes: Achromobacter_xylosoxidans_NCTC10807__.RAST.CDS.3114

25. Ribonucleoside-Diphosphate Reductase (CDP), EC 1.17.4.1
   CDP + Reduced thioredoxin -> dCDP + H2O + Oxidized thioredoxin  (cytosol)
   Genes: Achromobacter_xylosoxidans_NCTC10807__.RAST.CDS.653 or Achromobacter_xylosoxidans_NCTC10807__.RAST.CDS.654

26. Cytidylate Kinase (dCMP), EC 2.7.4.13, 2.7.4.14, 2.7.4.25
   ATP + dCMP <-> ADP + dCDP  (cytosol)
   Genes: Achromobacter_xylosoxidans_NCTC10807__.RAST.CDS.1620

27. Deoxyguanylate Kinase (dGMP:ATP), EC 2.7.4.12, 2.7.4.13, 2.7.4.8
   ATP + dGMP <-> ADP + dGDP  (cytosol)
   Genes: Achromobacter_xylosoxidans_NCTC10807__.RAST.CDS.2708 or Achromobacter_xylosoxidans_NCTC10807__.RAST.CDS.4996

28. Nucleoside-Diphosphate Kinase (ATP:dGDP), EC 2.7.4.6
   ATP + dGDP <-> ADP + dGTP  (cytosol)
   Genes: Achromobacter_xylosoxidans_NCTC10807__.RAST.CDS.1985

29. Deoxyuridine Kinase (ATP:Deoxyuridine), EC 2.7.1.145, 2.7.1.21
   ATP + Deoxyuridine -> ADP + dUMP + H+  (cytosol)

30. Thymidylate Synthase, EC 2.1.1.45
   dUMP + 5,10-Methylenetetrahydrofolate -> 7,8-Dihydrofolate + dTMP  (cytosol)
   Genes: Achromobacter_xylosoxidans_NCTC10807__.RAST.CDS.5486

31. DTMP Kinase, EC 2.7.4.12, 2.7.4.13, 2.7.4.9
   ATP + dTMP -> ADP + dTDP  (cytosol)
   Genes: Achromobacter_xylosoxidans_NCTC10807__.RAST.CDS.2532

32. Nucleoside-Diphosphate Kinase (ATP:dTDP), EC 2.7.4.6
   ATP + dTDP <-> ADP + dTTP  (cytosol)
   Genes: Achromobacter_xylosoxidans_NCTC10807__.RAST.CDS.1985

33. Deoxyuridine Phosphorylase, EC 2.4.2.1, 2.4.2.2, 2.4.2.3, 2.4.2.4
   Deoxyuridine + phosphate <-> 2-Deoxy-D-ribose 1-phosphate + uracil  (cytosol)
   Genes: Achromobacter_xylosoxidans_NCTC10807__.RAST.CDS.3243

34. IMP Dehydrogenase, EC 1.1.1.205
   H2O + IMP + NAD+ -> H+ + NADH + Xanthosine 5-phosphate  (cytosol)
   Genes: Achromobacter_xylosoxidans_NCTC10807__.RAST.CDS.3503 or Achromobacter_xylosoxidans_NCTC10807__.RAST.CDS.2021

35. GMP Synthase, EC 6.3.5.2
   ATP + L-glutamine + H2O + Xanthosine 5-phosphate -> AMP + L-glutamate + GMP + 2 H+ + Diphosphate  (cytosol)
   Genes: Achromobacter_xylosoxidans_NCTC10807__.RAST.CDS.2517 or Achromobacter_xylosoxidans_NCTC10807__.RAST.CDS.3502

36. Guanylate Kinase (GMP:ATP), EC 2.7.4.8
   ATP + GMP <-> ADP + GDP  (cytosol)
   Genes: Achromobacter_xylosoxidans_NCTC10807__.RAST.CDS.2708 or Achromobacter_xylosoxidans_NCTC10807__.RAST.CDS.4996

37. guanylate kinase (GMPdATP), EC 2.7.4.8
   dATP + GMP <-> dADP + GDP  (cytosol)
   Genes: Achromobacter_xylosoxidans_NCTC10807__.RAST.CDS.4996 or Achromobacter_xylosoxidans_NCTC10807__.RAST.CDS.2708

38. Nucleoside-Diphosphate Kinase (ATP:dADP), EC 2.7.4.6
   ATP + dADP <-> ADP + dATP  (cytosol)
   Genes: Achromobacter_xylosoxidans_NCTC10807__.RAST.CDS.1985

39. ATP:AMP Phosphotransferase Ec:2.7.4.11
   ATP + dAMP(2-) <-> ADP + dADP  (cytosol)
   Genes: Achromobacter_xylosoxidans_NCTC10807__.RAST.CDS.3994

40. 5-Nucleotidase (GMP), EC 3.1.3.5
   GMP + H2O -> Guanosine + phosphate  (cytosol)
   Genes: Achromobacter_xylosoxidans_NCTC10807__.RAST.CDS.289

41. 5-Nucleotidase (XMP), EC 3.1.3.5
   H2O + Xanthosine 5-phosphate -> phosphate + xanthosine  (cytosol)
   Genes: Achromobacter_xylosoxidans_NCTC10807__.RAST.CDS.289

42. Nucleoside-Diphosphate Kinase (ATP:GDP), EC 2.7.4.6
   ATP + GDP <-> ADP + GTP  (cytosol)
   Genes: Achromobacter_xylosoxidans_NCTC10807__.RAST.CDS.1985

43. 5-Nucleotidase (dAMP), EC 3.1.3.5, 3.1.3.89
   dAMP(2-) + H2O -> 2-deoxyadenosine + phosphate  (cytosol)
   Genes: Achromobacter_xylosoxidans_NCTC10807__.RAST.CDS.289

44. Deoxyadenosine Deaminase, EC 3.5.4.4
   2-deoxyadenosine + H2O + H+ -> Deoxyinosine + Ammonium  (cytosol)
   Genes: Achromobacter_xylosoxidans_NCTC10807__.RAST.CDS.4099

45. 5-Nucleotidase (AMP), EC 3.1.3.5
   AMP + H2O -> Adenosine + phosphate  (cytosol)
   Genes: Achromobacter_xylosoxidans_NCTC10807__.RAST.CDS.289

46. 5-Nucleotidase (dGMP), EC 3.1.3.5, 3.1.3.89
   dGMP + H2O -> Deoxyguanosine + phosphate  (cytosol)
   Genes: Achromobacter_xylosoxidans_NCTC10807__.RAST.CDS.289

47. guanosine-3,5-bis(diphosphate) 3-diphosphatase, EC 3.1.7.2
   H2O + Guanosine 3,5-bis(diphosphate) -> GDP + Diphosphate  (cytosol)
   Genes: Achromobacter_xylosoxidans_NCTC10807__.RAST.CDS.2706

48. Ribonucleoside-Diphosphate Reductase (ADP), EC 1.17.4.1
   ADP + Reduced thioredoxin -> dADP + H2O + Oxidized thioredoxin  (cytosol)
   Genes: Achromobacter_xylosoxidans_NCTC10807__.RAST.CDS.653 or Achromobacter_xylosoxidans_NCTC10807__.RAST.CDS.654

49. Ribonucleoside-Diphosphate Reductase (GDP), EC 1.17.4.1
   GDP + Reduced thioredoxin -> dGDP + H2O + Oxidized thioredoxin  (cytosol)
   Genes: Achromobacter_xylosoxidans_NCTC10807__.RAST.CDS.653 or Achromobacter_xylosoxidans_NCTC10807__.RAST.CDS.654

50. Ribonucleoside-Diphosphate Reductase (UDP), EC 1.17.4.1
   Reduced thioredoxin + UDP -> dUDP + H2O + Oxidized thioredoxin  (cytosol)
   Genes: Achromobacter_xylosoxidans_NCTC10807__.RAST.CDS.653 or Achromobacter_xylosoxidans_NCTC10807__.RAST.CDS.654

51. ribonucleoside-triphosphate reductase (ATP), EC 1.17.4.2
   ATP + Reduced thioredoxin -> dATP + H2O + Oxidized thioredoxin  (cytosol)
   Genes: Achromobacter_xylosoxidans_NCTC10807__.RAST.CDS.3114

52. ribonucleoside-triphosphate reductase (GTP), EC 1.17.4.2
   GTP + Reduced thioredoxin -> dGTP + H2O + Oxidized thioredoxin  (cytosol)
   Genes: Achromobacter_xylosoxidans_NCTC10807__.RAST.CDS.3114

53. Sulfate Adenylyltransferase, EC 2.7.7.4
   ATP + H+ + sulfate -> 5-adenylyl sulfate(2-) + Diphosphate  (cytosol)
   Genes: (Achromobacter_xylosoxidans_NCTC10807__.RAST.CDS.6154 or Achromobacter_xylosoxidans_NCTC10807__.RAST.CDS.1646) or (Achromobacter_xylosoxidans_NCTC10807__.RAST.CDS.1647 or Achromobacter_xylosoxidans_NCTC10807__.RAST.CDS.6153)

54. Adenylyl-Sulfate Kinase, EC 2.7.1.25
   5-adenylyl sulfate(2-) + ATP -> ADP + H+ + Phosphoadenosine phosphosulfate  (cytosol)
   Genes: Achromobacter_xylosoxidans_NCTC10807__.RAST.CDS.6153

55. UMP Kinase, EC 2.7.4.14, 2.7.4.22, 2.7.4.4
   ATP + UMP <-> ADP + UDP  (cytosol)

56. ITPcytidine 5-phosphotransferase, EC 2.7.4.14
   Cytidine + ITP(3-) -> CMP + H+ + IDP(3-)  (cytosol)
   Genes: Achromobacter_xylosoxidans_NCTC10807__.RAST.CDS.1620

57. Nucleoside-Diphosphate Kinase (ATP:IDP), EC 2.7.4.6
   ATP + IDP(3-) <-> ADP + ITP(3-)  (cytosol)
   Genes: Achromobacter_xylosoxidans_NCTC10807__.RAST.CDS.1985